Blood group biosynthesis in Cyprinus carpio
Subsystem of 7962 (GEMsforTrophicLevels), a genome-scale metabolic model of Cyprinus carpio. It holds 31 reactions and 48 genes.

1. HMR_8264, EC 2.4.1.65
   GDP-L-fucose + type I A glycolipid => fucacgalfucgalacglcgalgluside heparan sulfate + GDP + H+  (Golgi apparatus)
   Genes: ENSCCRG00000005951 or ENSCCRG00000005961 or ENSCCRG00000010086 or ENSCCRG00000010125 or ENSCCRG00000010840 or ENSCCRG00000018716 or ENSCCRG00000024430 or ENSCCRG00000036748 or ENSCCRG00000036753 or ENSCCRG00000047480 or ENSCCRG00000049380

2. HMR_8268, EC 2.4.1.65
   GDP-L-fucose + type I B glycolipid => fucgalfucgalacglcgalgluside heparan sulfate + GDP + H+  (Golgi apparatus)
   Genes: ENSCCRG00000005951 or ENSCCRG00000005961 or ENSCCRG00000010086 or ENSCCRG00000010125 or ENSCCRG00000010840 or ENSCCRG00000018716 or ENSCCRG00000024430 or ENSCCRG00000036748 or ENSCCRG00000036753 or ENSCCRG00000047480 or ENSCCRG00000049380

3. 3-Galactosyl-N-Acetylglucosaminide 4-Alpha-L-Fucosyltransferase (HMR_8271), EC 2.4.1.65
   GDP-L-fucose + type I H glycolipid => GDP + glycolipid + H+  (Golgi apparatus)
   Genes: ENSCCRG00000005951 or ENSCCRG00000005961 or ENSCCRG00000010086 or ENSCCRG00000010125 or ENSCCRG00000010840 or ENSCCRG00000018716 or ENSCCRG00000024430 or ENSCCRG00000036748 or ENSCCRG00000036753 or ENSCCRG00000047480 or ENSCCRG00000049380

4. HMR_8275, EC 2.4.1.206
   LacCer pool + UDP-N-acetylglucosamine => H+ + lc3Cer + UDP  (Golgi apparatus)
   Genes: ENSCCRG00000023764 or ENSCCRG00000028797 or ENSCCRG00000040247 or ENSCCRG00000051385

5. HMR_8276, EC 2.4.1.-
   lc3Cer + UDP-galactose => H+ + lc4Cer + UDP  (Golgi apparatus)
   Genes: ENSCCRG00000001170 or ENSCCRG00000006497 or ENSCCRG00000009218 or ENSCCRG00000009219 or ENSCCRG00000009223 or ENSCCRG00000009229 or ENSCCRG00000009233 or ENSCCRG00000010848 or ENSCCRG00000030393 or ENSCCRG00000030455 or ENSCCRG00000030895 or ENSCCRG00000036526 or ENSCCRG00000038941 or ENSCCRG00000042540 or ENSCCRG00000044436 or ENSCCRG00000044981

6. HMR_8318, EC 2.4.99.6
   CMP-N-acetylneuraminate + lc4Cer => acngalacglcgalgluside heparan sulfate + CMP + H+  (Golgi apparatus)
   Genes: ENSCCRG00000000239 or ENSCCRG00000024944 or ENSCCRG00000027634 or ENSCCRG00000029777 or ENSCCRG00000037479 or ENSCCRG00000042619

7. HMR_8319
   acngalacglcgalgluside heparan sulfate + GDP-L-fucose => GDP + H+ + IV3Neu5Ac,III4Fuc-Lc4Cer  (Golgi apparatus)
   Genes: ENSCCRG00000005951 or ENSCCRG00000005961 or ENSCCRG00000010086 or ENSCCRG00000010125 or ENSCCRG00000010840 or ENSCCRG00000018716 or ENSCCRG00000024430 or ENSCCRG00000036748 or ENSCCRG00000036753 or ENSCCRG00000047480 or ENSCCRG00000049380

8. HMR_8277, EC 2.4.1.-
   lc3Cer + UDP-galactose => H+ + lactoneotetraosylceramide + UDP  (Golgi apparatus)
   Genes: ENSCCRG00000015165 or ENSCCRG00000040563 or ENSCCRG00000046771

9. HMR_8278, EC 2.4.1.-
   lactoneotetraosylceramide + UDP-N-acetylglucosamine => H+ + nLc5Cer + UDP  (Golgi apparatus)
   Genes: ENSCCRG00000018302 or ENSCCRG00000018482 or ENSCCRG00000027227 or ENSCCRG00000049655

10. HMR_8279, EC 2.4.1.-
   nLc5Cer [Golgi apparatus] + UDP-galactose [Golgi apparatus] => H+ [Golgi apparatus] + nLc6Cer [cytosol] + UDP [Golgi apparatus]
   Genes: ENSCCRG00000015165 or ENSCCRG00000040563 or ENSCCRG00000046771

11. UDP-GlcNac:Betagal Beta-1, 3-N-Acetylglucosaminyltransferase 3, Golgi Apparatus (B3GNT312g)
   nLc5Cer + UDP-galactose => H+ + nLc6Cer + UDP  (Golgi apparatus)
   Genes: ENSCCRG00000015165 or ENSCCRG00000040563 or ENSCCRG00000046771
   Evidence: PMID 10072769

12. HMR_8305
   nLc6Cer + UDP-N-acetylglucosamine => H+ + nLc7Cer + UDP  (Golgi apparatus)
   Genes: ENSCCRG00000018302 or ENSCCRG00000018482 or ENSCCRG00000027227 or ENSCCRG00000049655

13. HMR_8306, EC 2.4.1.-
   nLc7Cer + UDP-galactose => H+ + nLc8Cer + UDP  (Golgi apparatus)
   Genes: ENSCCRG00000015165 or ENSCCRG00000040563 or ENSCCRG00000046771

14. HMR_8307, EC 2.4.1.-
   GDP-L-fucose + nLc8Cer => fucgalacglc13galacglcgal14acglcgalgluside heparan sulfate + GDP + H+  (Golgi apparatus)
   Genes: ENSCCRG00000045585 or ENSCCRG00000046863

15. HMR_8308, EC 2.4.1.-
   fucgalacglc13galacglcgal14acglcgalgluside heparan sulfate + GDP-L-fucose => fucfucgalacglc13galacglcgal14acglcgalgluside heparan sulfate + GDP + H+  (Golgi apparatus)
   Genes: ENSCCRG00000045585 or ENSCCRG00000046863

16. HMR_8309, EC 2.4.1.-
   fucfucgalacglc13galacglcgal14acglcgalgluside heparan sulfate + GDP-L-fucose => fucfucfucgalacglc13galacglcgal14acglcgalgluside heparan sulfate + GDP + H+  (Golgi apparatus)
   Genes: ENSCCRG00000045585 or ENSCCRG00000046863

17. HMR_8332, EC 2.4.1.-
   GDP-L-fucose + nLc6Cer => GDP + H+ + V3Fuc-nLc6Cer  (Golgi apparatus)
   Genes: ENSCCRG00000045585 or ENSCCRG00000046863

18. HMR_8333, EC 2.4.1.-
   GDP-L-fucose + V3Fuc-nLc6Cer => fucfuc132galacglcgal14acglcgalgluside heparan sulfate + GDP + H+  (Golgi apparatus)
   Genes: ENSCCRG00000045585 or ENSCCRG00000046863

19. HMR_8334, EC 2.4.1.-
   GDP-L-fucose + nLc6Cer => GDP + H+ + III3Fuc-nLc6Cer  (Golgi apparatus)
   Genes: ENSCCRG00000045585 or ENSCCRG00000046863

20. HMR_8322, EC 2.4.1.-
   GDP-L-fucose + lactoneotetraosylceramide => GDP + H+ + lacto-N-fucopentaosyl-III-ceramide  (Golgi apparatus)
   Genes: ENSCCRG00000045585 or ENSCCRG00000046863

21. HMR_8285, EC 2.4.1.-
   acgalfuc12gal14acglcgalgluside heparan sulfate + UDP-galactose => galacgalfuc12gal14acglcgalgluside heparan sulfate + H+ + UDP  (Golgi apparatus)
   Genes: ENSCCRG00000015165 or ENSCCRG00000040563 or ENSCCRG00000046771

22. HMR 8287 (HMR_8287), EC 2.4.1.-
   GDP-L-fucose + type II H glycolipid => GDP + glycolipid + H+  (Golgi apparatus)
   Genes: ENSCCRG00000045585 or ENSCCRG00000046863

23. HMR_8293, EC 2.4.1.-
   acgalfucgalacglcgal14acglcgalgluside heparan sulfate + UDP-galactose => galacgalfucgalacglcgal14acglcgalgluside heparan sulfate + H+ + UDP  (Golgi apparatus)
   Genes: ENSCCRG00000015165 or ENSCCRG00000040563 or ENSCCRG00000046771

24. HMR_8317, EC 2.4.1.-
   G00077 [Golgi apparatus] + UDP-galactose [Golgi apparatus] => H+ [cytosol] + iso-nLc8Cer [cytosol] + UDP [Golgi apparatus]
   Genes: ENSCCRG00000015165 or ENSCCRG00000040563 or ENSCCRG00000046771

25. HMR_8326, EC 2.4.1.-
   GDP-L-fucose + sialyl-3-paragloboside => GDP + H+ + IV3NeuAc,III3Fuc-nLc4Cer  (Golgi apparatus)
   Genes: ENSCCRG00000045585 or ENSCCRG00000046863

26. HMR_8327, EC 2.4.99.-
   CMP-N-acetylneuraminate + sialyl-3-paragloboside => 3,8-LD1 + CMP + H+  (Golgi apparatus)
   Genes: ENSCCRG00000025234 or ENSCCRG00000025353

27. HMR_8330, EC 2.4.1.-
   GDP-L-fucose + VI2Fuc-nLc6 => fucfucgalacglcgal14acglcgalgluside heparan sulfate + GDP + H+  (Golgi apparatus)
   Genes: ENSCCRG00000045585 or ENSCCRG00000046863

28. HMR_8331, EC 2.4.1.-
   fucfucgalacglcgal14acglcgalgluside heparan sulfate + GDP-L-fucose => fucfucfucgalacglcgal14acglcgalgluside heparan sulfate + GDP + H+  (Golgi apparatus)
   Genes: ENSCCRG00000045585 or ENSCCRG00000046863

29. UDP-GlcNac:Betagal Beta-1, 3-N-Acetylglucosaminyltransferase 3, Golgi Apparatus (B3GNT314g)
   G00077 + UDP-galactose => H+ + UDP + I-Antigen  (Golgi apparatus)
   Genes: ENSCCRG00000015165 or ENSCCRG00000040563 or ENSCCRG00000046771
   Evidence: PMID 10072769

30. Fucosyltransferase 3 (Galactoside 3 (4)-L-Fucosyltransferase, Lewis Blood Group Included) 1 (FUT34g), EC 2.4.1.65
   GDP-L-fucose + type I H glycolipid => GDP + H+ + Leb Glycolipid  (Golgi apparatus)
   Genes: ENSCCRG00000005951 or ENSCCRG00000005961 or ENSCCRG00000010086 or ENSCCRG00000010125 or ENSCCRG00000010840 or ENSCCRG00000018716 or ENSCCRG00000024430 or ENSCCRG00000036748 or ENSCCRG00000036753 or ENSCCRG00000047480 or ENSCCRG00000049380
   Evidence: PMID 12424536, 12493760, 1977660

31. Alpha- (1, 3)-Fucosyltransferase (FUT93g), EC 2.4.1.152
   GDP-L-fucose + type II H glycolipid => GDP + H+ + Ley Glycolipid  (Golgi apparatus)
   Genes: ENSCCRG00000045585 or ENSCCRG00000046863
   Evidence: PMID 10386598